# Steroid biosynthesis - Sphingomonas daechungensis
KEGG pathway sdh00100
Organism: Sphingomonas daechungensis (Prokaryotes > Bacteria > Alphaproteobacteria > Sphingomonas)
The steps and any description are KEGG's general ones. This genome's genes are matched to them by orthology.
Only part of this genome's gene assignments is listed here.
Class: Metabolism > Lipid metabolism

Reactions:
Delta7-Avenasterol => 5-Dehydroavenasterol. Delta7-Avenasterol + 2 Ferrocytochrome b5 + Oxygen + 2 H+ <=> 5-Dehydroavenasterol + 2 Ferricytochrome b5 + 2 H2O (R07486, EC 1.14.19.20). Catalysed by Delta7-sterol 5-desaturase: H9L15_14570.
Episterol => 5-Dehydroepisterol. Episterol + 2 Ferrocytochrome b5 + Oxygen + 2 H+ <=> 5-Dehydroepisterol + 2 Ferricytochrome b5 + 2 H2O (R07491, EC 1.14.19.20). Catalysed by Delta7-sterol 5-desaturase: H9L15_14570.
Lathosterol => 7-Dehydrocholesterol. Lathosterol + 2 Ferrocytochrome b5 + Oxygen + 2 H+ <=> 7-Dehydrocholesterol + 2 Ferricytochrome b5 + 2 H2O (R07215, EC 1.14.19.20). Catalysed by Delta7-sterol 5-desaturase: H9L15_14570.
Episterol => 5,7,24(28)-Ergostatrienol. Episterol + 2 Ferrocytochrome b5 + Oxygen + 2 H+ <=> 5,7,24(28)-Ergostatrienol + 2 Ferricytochrome b5 + 2 H2O (R07505). Catalysed by Delta7-sterol 5-desaturase: H9L15_14570.
